A KEGG organism pathway
Organism: Arvicola amphibius (Eurasian water vole) (Eukaryotes > Animals > Mammals > Rodents)
Projected from a reference pathway through KEGG orthologs, so not all of it need apply to this organism.

[Genes]
* Get3 (119801931): arsenite/tail-anchored protein-transporting ATPase [K01551; EC 7.3.2.7, 7.3.-.-]
* Srp14 (119814071): signal recognition particle subunit SRP14 [K03104]
* 119808211: signal recognition particle subunit SRP19 [K03105]
* Srp19 (119815779): signal recognition particle subunit SRP19 [K03105]
* 119818531: signal recognition particle subunit SRP54 [K03106; EC 3.6.5.4]
* Srp68 (119811920): signal recognition particle subunit SRP68 [K03107]
* Srp72 (119812400): signal recognition particle subunit SRP72 [K03108]
* Srp9 (119827588): signal recognition particle subunit SRP9 [K03109]
* Oxa1l (119799989): YidC/Oxa1 family membrane protein insertase [K03217]
* 119801351: protein transport protein Sec61 subunit gamma-like [K07342]
* 119802313: protein transport protein Sec61 subunit gamma-like [K07342]
* 119809009: protein transport protein Sec61 subunit gamma-like [K07342]
* 119816761: protein transport protein Sec61 subunit gamma [K07342]
* Sec61b (119826307): protein transport protein SEC61 subunit beta [K09481]
* Hspa5 (119818639): endoplasmic reticulum chaperone BiP [K09490; EC 5.6.1.10]
* Sec63 (119820425): translocation protein SEC63 [K09540]
* Immp1l (119814617): mitochondrial inner membrane protease subunit 1 isoform X1 [K09647; EC 3.4.21.-]
* Immp2l (119819121): mitochondrial inner membrane protease subunit 2 [K09648; EC 3.4.21.-]
* Sec61a1 (119806891): protein transport protein SEC61 subunit alpha [K10956]
* Sec61a2 (119816500): protein transport protein SEC61 subunit alpha [K10956]
* Srprb (119810278): signal recognition particle receptor subunit beta [K12272]
* 119826260: translocation protein SEC62 [K12275]
* Spcs1 (119827339): signal peptidase complex subunit 1 [K12946; EC 3.4.-.-]
* Spcs2 (119802612): signal peptidase complex subunit 2 [K12947; EC 3.4.-.-]
* Sec11a (119802840): signal peptidase complex catalytic subunit SEC11A [K13280; EC 3.4.21.89]
* Sec11c (119815374): LOW QUALITY PROTEIN: signal peptidase complex catalytic subunit SEC11C [K13280; EC 3.4.21.89]
* Srpra (119809855): signal recognition particle receptor subunit alpha [K13431]
* Sgta (119819329): small glutamine-rich tetratricopeptide repeat-containing protein alpha [K16365]
* Get1 (119824850): tail-anchored protein insertion receptor [K22384]
* Get4 (119824812): Golgi to ER traffic protein 4 [K23387]
* Ubl4b (119800663): ubiquitin-like protein 4 [K23388]
* Ubl4a (119805477): ubiquitin-like protein 4 [K23388]
* Bag6 (119822465): large proline-rich protein BAG6 [K23390]
* Tmem208 (119802171): SRP-independent targeting protein 2 [K27164]

Name of this pathway: Protein export - Arvicola amphibius (Eurasian water vole)
KEGG pathway aamp03060
Class: Genetic Information Processing > Folding, sorting and degradation
